Organism: Sphingobium psychrophilum. Proteins placed by automatic annotation (unreviewed entries).

Sub-pathway: N(2)-acetyl-L-ornithine from L-glutamate
Step 1 of 4: amino-acid N-acetyltransferase (EC 2.3.1.1); glutamate N-acetyltransferase (EC 2.3.1.35). Genes: argJ (HHL08_14105, A0A7X9WWN9)
  L-glutamate + acetyl-CoA = N-acetyl-L-glutamate + CoA + H(+) [RHEA:24292]
  N(2)-acetyl-L-ornithine + L-glutamate = N-acetyl-L-glutamate + L-ornithine [RHEA:15349]
Step 2 of 4: acetylglutamate kinase (EC 2.7.2.8). Genes: argB (HHL08_06155, A0A7X9WTP9)
  N-acetyl-L-glutamate + ATP = N-acetyl-L-glutamyl 5-phosphate + ADP [RHEA:14629]
Step 3 of 4: N-acetyl-gamma-glutamyl-phosphate reductase (EC 1.2.1.38). Genes: argC (HHL08_06950, A0A7X9WU54)
  N-acetyl-L-glutamate 5-semialdehyde + phosphate + NADP(+) = N-acetyl-L-glutamyl 5-phosphate + NADPH + H(+) [RHEA:21588]
Step 4 of 4: acetylornithine transaminase (EC 2.6.1.11). Genes: argD (HHL08_01240, A0A7X9WRW9)
  N(2)-acetyl-L-ornithine + 2-oxoglutarate = N-acetyl-L-glutamate 5-semialdehyde + L-glutamate [RHEA:18049]

Sub-pathway: carbamoyl phosphate from bicarbonate
Step 1 of 1: carbamoyl-phosphate synthase (glutamine-hydrolyzing) (EC 6.3.5.5). Genes: carA (HHL08_11835, A0A7X9ZTQ9)
  hydrogencarbonate + L-glutamine + 2 ATP + H2O = carbamoyl phosphate + L-glutamate + 2 ADP + phosphate + 2 H(+) [RHEA:18633]
  L-glutamine + H2O = L-glutamate + NH4(+) [RHEA:15889]
Step 1 of 1: carbamoyl-phosphate synthase (glutamine-hydrolyzing) (EC 6.3.5.5); carbamoyl-phosphate synthase (ammonia) (EC 6.3.4.16). Genes: carB (HHL08_11820, A0A7X9ZSB5)
  hydrogencarbonate + L-glutamine + 2 ATP + H2O = carbamoyl phosphate + L-glutamate + 2 ADP + phosphate + 2 H(+) [RHEA:18633]
  hydrogencarbonate + NH4(+) + 2 ATP = carbamoyl phosphate + 2 ADP + phosphate + 2 H(+) [RHEA:18029]

Sub-pathway: L-arginine from L-ornithine and carbamoyl phosphate
Step 2 of 3: argininosuccinate synthase (EC 6.3.4.5). Genes: argG (HHL08_01000, A0A7X9WRT3)
  L-citrulline + L-aspartate + ATP = 2-(N(omega)-L-arginino)succinate + AMP + diphosphate + H(+) [RHEA:10932]
Step 3 of 3: argininosuccinate lyase (EC 4.3.2.1). Genes: argH (HHL08_06030, A0A7X9WTS2)
  2-(N(omega)-L-arginino)succinate = fumarate + L-arginine [RHEA:24020]

Pathway: L-arginine biosynthesis (amino-acid biosynthesis) in Sphingobium psychrophilum.
